MapMan bin: Coenzyme metabolism > iron-sulfur cluster assembly machinery > mitochondrial ISC system > export machinery > transport protein (ATM)
Species: Beta vulgaris subsp. vulgaris
Database: MapMan bin assignment (MapMan store resource 534)
Identifier: 7.11.2.3.1
Parent bin: Coenzyme metabolism > iron-sulfur cluster assembly machinery > mitochondrial ISC system > export machinery

Genes assigned to this bin (1):
- bv6_155350_jetw
